glycine betaine biosynthesis I (Gram-negative bacteria)

Organism: Yersinia pestis CO92
Source: YPES214092Cyc 21.5 (computationally predicted pathway/genome database)

Identifier: BETSYN-PWY
Pathway class: Betaine Biosynthesis
Evidence: computational

Steps:
1. choline + an oxidized electron acceptor => betaine aldehyde + a reduced electron acceptor (EC 1.1.99.1; CHD-RXN)
   enzyme: choline dehydrogenase, encoded by betA (YPO1165)
2. betaine aldehyde + NAD+ + H2O => 2 H+ + glycine betaine + NADH (EC 1.2.1.8; BADH-RXN)
   enzyme: betaine aldehyde dehydrogenase, encoded by betB (YPO1166)

Genes (2): betA, betB
